Ubiquitin mediated proteolysis - Pollicipes pollicipes (gooseneck barnacle)
KEGG pathway ppoi04120
Organism: Pollicipes pollicipes (gooseneck barnacle) (Eukaryotes > Animals > other Arthropods > Crustaceans)
The steps and any description are KEGG's general ones. This genome's genes are matched to them by orthology.
Class: Genetic Information Processing > Folding, sorting and degradation

Protein ubiquitination plays an important role in eukaryotic cellular processes. It mainly functions as a signal for 26S proteasome dependent protein degradation. The addition of ubiquitin to proteins being degraded is performed by a reaction cascade consisting of three enzymes, named E1 (ubiquitin activating enzyme), E2 (ubiquitin conjugating enzyme), and E3 (ubiquitin ligase). Each E3 has specificity to its substrate, or proteins to be targeted by ubiquitination. Many E3s are discovered in eukaryotes and they are classified into four types: HECT type, U-box type, single RING-finger type, and multi-subunit RING-finger type. Multi-subunit RING-finger E3s are exemplified by cullin-Rbx E3s and APC/C. They consist of a RING-finger-containing subunit (RBX1 or RBX2) that functions to bind E2s, a scaffold-like cullin molecule, adaptor proteins, and a target recognizing subunit that binds substrates.

Genes:
  119102325: ubiquitin-conjugating enzyme E2 R2-like [K02207; EC 2.3.2.23]
  119103397: ubiquitin-conjugating enzyme E2 R2-like [K02207; EC 2.3.2.23]
  RpS27A (119112848): ubiquitin-small subunit ribosomal protein S27Ae [K02977]
  SkpA (119107560): S-phase kinase-associated protein 1 [K03094]
  119107386: TNF receptor-associated factor 6-like [K03175; EC 2.3.2.27]
  Uba1 (119091306): ubiquitin-like modifier-activating enzyme 1 isoform X1 [K03178; EC 6.2.1.45]
  mr (119099122): anaphase-promoting complex subunit 2 [K03349]
  Cdc27 (119106243): cell division cycle protein 27 homolog [K03350]
  APC4 (119092444): anaphase-promoting complex subunit 4 [K03351]
  ida (119105497): anaphase-promoting complex subunit 5 [K03352]
  119108394: cell division cycle protein 16 homolog [K03353]
  119108402: cell division cycle protein 16 homolog [K03353]
  APC7 (119112400): anaphase-promoting complex subunit 7 [K03354]
  119096201: cell division cycle protein 23 homolog [K03355]
  APC10 (119107778): anaphase-promoting complex subunit 10 [K03357]
  lmgA (119093998): anaphase-promoting complex subunit 11 [K03358]
  119097131: cell division cycle protein 20 homolog isoform X1 [K03363]
  fzr (119099079): cell division cycle 20-like protein 1, cofactor of APC complex [K03364]
  119099374: RING-box protein 1A-like [K03868; EC 2.3.2.32]
  119099407: RING-box protein 1A-like [K03868; EC 2.3.2.32]
  119105838: RING-box protein 1A [K03868; EC 2.3.2.32]
  119105852: RING-box protein 1A [K03868; EC 2.3.2.32]
  Cul3 (119112307): cullin-3-like [K03869]
  Cul2 (119104580): cullin 2 [K03870]
  EloC (119110513): elongin-C-like [K03872]
  119104548: elongin-B-like isoform X1 [K03873]
  119104551: elongin-B-like [K03873]
  119104786: elongin-B-like [K03873]
  119104882: elongin-B-like isoform X1 [K03873]
  119098374: uncharacterized protein LOC119098374 [K03875]
  119098015: LOW QUALITY PROTEIN: E3 ubiquitin-protein ligase SIAH1A-like [K04506; EC 2.3.2.27]
  119098688: E3 ubiquitin-protein ligase SIAH1A-like [K04506; EC 2.3.2.27]
  119089489: ubiquitin-conjugating enzyme E2 L3 [K04552; EC 2.3.2.23]
  119096247: ubiquitin-conjugating enzyme E2 J2-like [K04554; EC 2.3.2.23]
  119096251: ubiquitin-conjugating enzyme E2 J2-like [K04554; EC 2.3.2.23]
  119104553: ubiquitin-conjugating enzyme E2 J2-like [K04554; EC 2.3.2.23]
  119105759: ubiquitin-conjugating enzyme E2 G2-like [K04555; EC 2.3.2.23]
  119105859: ubiquitin-conjugating enzyme E2 G2-like [K04555; EC 2.3.2.23]
  119100292: E3 ubiquitin-protein ligase parkin-like [K04556; EC 2.3.2.31]
  119091937: LOW QUALITY PROTEIN: ubiquitin-conjugating enzyme E2-22 kDa-like [K04649; EC 2.3.2.23]
  119091997: ubiquitin-conjugating enzyme E2-22 kDa-like [K04649; EC 2.3.2.23]
  119093021: LOW QUALITY PROTEIN: ubiquitin-conjugating enzyme E2-22 kDa-like [K04649; EC 2.3.2.23]
  119095278: E3 ubiquitin-protein ligase SMURF2-like [K04678; EC 2.3.2.26]
  119095280: LOW QUALITY PROTEIN: E3 ubiquitin-protein ligase SMURF1-like [K04678; EC 2.3.2.26]
  119094976: E3 SUMO-protein ligase PIAS2-like [K04706; EC 2.3.2.-]
  119102666: E3 ubiquitin-protein ligase CBL-B-B-like [K04707; EC 2.3.2.27]
  119102748: E3 ubiquitin-protein ligase CBL-B-B-like [K04707; EC 2.3.2.27]
  119105721: E3 ubiquitin-protein ligase Su(dx)-like [K05633; EC 2.3.2.26]
  119090068: LOW QUALITY PROTEIN: ubiquitin-conjugating enzyme E2 C-like [K06688; EC 2.3.2.23]
  119114824: ubiquitin-conjugating enzyme E2 C-like isoform X1 [K06688; EC 2.3.2.23]
  119114826: ubiquitin-conjugating enzyme E2 C-like isoform X1 [K06688; EC 2.3.2.23]
  119093710: ubiquitin-conjugating enzyme E2-17 kDa-like [K06689; EC 2.3.2.23]
  eff (119104514): ubiquitin-conjugating enzyme E2-17 kDa [K06689; EC 2.3.2.23]
  119102500: ubiquitin B/C [K08770]
  STUB1 (119095776): E3 ubiquitin-protein ligase CHIP-like [K09561; EC 2.3.2.27]
  119113102: E3 ubiquitin-protein ligase COP1-like [K10143; EC 2.3.2.27]
  119098629: RING finger and CHY zinc finger domain-containing protein 1-like [K10144; EC 2.3.2.27]
  119111492: RING finger and CHY zinc finger domain-containing protein 1-like [K10144; EC 2.3.2.27]
  119113209: RING finger and CHY zinc finger domain-containing protein 1-like isoform X1 [K10144; EC 2.3.2.27]
  119092485: LOW QUALITY PROTEIN: F-box/WD repeat-containing protein 7-like [K10260]
  119095845: F-box protein 4 [K10291]
  Keap1 (119111487): kelch-like protein 19 [K10456]
  119091829: DNA excision repair protein ERCC-8-like [K10570]
  119096405: ubiquitin-conjugating enzyme E2 A-like [K10573; EC 2.3.2.23]
  Ubc6 (119107608): ubiquitin-conjugating enzyme E2-17 kDa [K10573; EC 2.3.2.23]
  Ube2g1 (119098779): ubiquitin-conjugating enzyme E2 G1-like [K10575; EC 2.3.2.23]
  119091780: ubiquitin-conjugating enzyme E2 H-like [K10576; EC 2.3.2.23]
  119092614: ubiquitin-conjugating enzyme E2 H-like [K10576; EC 2.3.2.23]
  119107515: ubiquitin-conjugating enzyme E2 H-like [K10576; EC 2.3.2.23]
  lwr (119113985): ubiquitin-conjugating enzyme E2 I [K10577]
  119107297: LOW QUALITY PROTEIN: NEDD8-conjugating enzyme Ubc12-like [K10579; EC 2.3.2.34]
  119108463: NEDD8-conjugating enzyme Ubc12-like [K10579; EC 2.3.2.34]
  119099404: ubiquitin-conjugating enzyme E2 N-like [K10580; EC 2.3.2.23]
  119111971: ubiquitin-conjugating enzyme E2 N [K10580; EC 2.3.2.23]
  119113546: (E3-independent) E2 ubiquitin-conjugating enzyme-like [K10581; EC 2.3.2.24]
  119113547: (E3-independent) E2 ubiquitin-conjugating enzyme UBE2O-like [K10581; EC 2.3.2.24]
  119095559: ubiquitin-conjugating enzyme E2 Q2-like [K10582; EC 2.3.2.23]
  119095846: ubiquitin-conjugating enzyme E2 Q2-like [K10582; EC 2.3.2.23]
  119105431: ubiquitin-conjugating enzyme E2Q-like protein CG4502 [K10582; EC 2.3.2.23]
  119106200: ubiquitin-conjugating enzyme E2Q-like protein 1 [K10582; EC 2.3.2.23]
  119095464: ubiquitin-conjugating enzyme E2 S-like isoform X1 [K10583; EC 2.3.2.23]
  119095505: ubiquitin-conjugating enzyme E2 S-like [K10583; EC 2.3.2.23]
  Bruce (119094553): LOW QUALITY PROTEIN: baculoviral IAP repeat-containing protein 6-like [K10586; EC 2.3.2.23]
  119113184: ubiquitin-protein ligase E3B-like [K10588; EC 2.3.2.26]
  119097238: LOW QUALITY PROTEIN: E3 ubiquitin-protein ligase TRIP12-like [K10590; EC 2.3.2.26]
  119097001: LOW QUALITY PROTEIN: E3 ubiquitin-protein ligase NEDD4-like [K10591; EC 2.3.2.26]
  119108952: E3 ubiquitin-protein ligase Nedd-4-like isoform X1 [K10591; EC 2.3.2.26]
  HUWE1 (119111311): E3 ubiquitin-protein ligase HUWE1-like [K10592; EC 2.3.2.26]
  119100421: LOW QUALITY PROTEIN: E3 ubiquitin-protein ligase UBR5-like [K10593; EC 2.3.2.26]
  119100422: E3 ubiquitin-protein ligase UBR5-like [K10593; EC 2.3.2.26]
  119105626: probable E3 ubiquitin-protein ligase HERC1 [K10594; EC 2.3.2.26]
  HERC2 (119098390): E3 ubiquitin-protein ligase HERC2-like [K10595; EC 2.3.2.26]
  119098401: E3 ubiquitin-protein ligase HERC2-like [K10595; EC 2.3.2.26]
  Ube4A (119112527): ubiquitin conjugation factor E4 A-like [K10596; EC 2.3.2.27]
  119097507: ubiquitin conjugation factor E4 B-like [K10597; EC 2.3.2.27]
  119097509: ubiquitin conjugation factor E4 B-like [K10597; EC 2.3.2.27]
  119098387: RING-type E3 ubiquitin-protein ligase PPIL2-like [K10598; EC 5.2.1.8]
  119098391: RING-type E3 ubiquitin-protein ligase PPIL2-like [K10598; EC 5.2.1.8]
  Prp19 (119110588): pre-mRNA-processing factor 19-like [K10599; EC 2.3.2.27]
  119114969: uncharacterized protein LOC119114969 [K10600; EC 2.3.2.27]
  119094461: LOW QUALITY PROTEIN: E3 ubiquitin-protein ligase synoviolin-like [K10601; EC 2.3.2.27]
  119093115: E3 ubiquitin-protein ligase FANCL-like isoform X1 [K10606; EC 2.3.2.27]
  119114959: E3 ubiquitin-protein ligase TRIM37-like [K10608; EC 2.3.2.27]
  119109698: cullin-4A-like [K10609]
  119109699: cullin-4A-like [K10609]
  pic (119108127): DNA damage-binding protein 1-like [K10610]
  119109512: RING-box protein 2 [K10611]
  119113999: cullin-5-like [K10612]
  119114253: cullin-5-like [K10612]
  Aos1 (119110828): SUMO-activating enzyme subunit 1-like [K10684; EC 6.2.1.45]
  Uba2 (119106310): LOW QUALITY PROTEIN: SUMO-activating enzyme subunit 2-like [K10685; EC 6.2.1.45]
  119107499: NEDD8-activating enzyme E1 catalytic subunit-like [K10686; EC 6.2.1.64]
  119108610: NEDD8-activating enzyme E1 catalytic subunit-like [K10686; EC 6.2.1.64]
  119092689: NEDD8-conjugating enzyme UBE2F-like [K10687; EC 2.3.2.34]
  119105914: ubiquitin-conjugating enzyme E2 W-like [K10688; EC 2.3.2.23, 2.3.2.25]
  119106408: ubiquitin-conjugating enzyme E2 W-like [K10688; EC 2.3.2.23, 2.3.2.25]
  119112785: anaphase-promoting complex subunit 13 [K12456]
  119099845: baculoviral IAP repeat-containing protein 2/3 [K16060]
  119089416: ubiquitin-conjugating enzyme E2-24 kDa-like [K20217; EC 2.3.2.23]
  119090409: ubiquitin-conjugating enzyme E2-24 kDa-like [K20217; EC 2.3.2.23]
